Organism: Miscanthus sinensis
Source: MapMan bin assignment (PLAZA 5.0)

Genes assigned to this bin (10):
Misin17G158900, Misin17G252900, Misin18G187300, Misin16G244100, Misin16G151100, Misin12G069500, MisinT361300, Misin11G071200, Misin12G268900, Misin11G254900

MapMan bin: Protein biosynthesis > ribosome biogenesis > large ribosomal subunit (LSU) > LSU proteome > component RPP2
Identifier: 17.1.2.1.47
Parent bin: Protein biosynthesis > ribosome biogenesis > large ribosomal subunit (LSU) > LSU proteome
